CTP biosynthesis via salvage pathway in Latilactobacillus fuchuensis

Class: Pyrimidine metabolism. Proteins placed by automatic annotation (unreviewed entries).

Sub-pathway: CTP from cytidine
Step 1 of 3: uridine/cytidine kinase (EC 2.7.1.48). Genes: udk (LFUMFP_310108, A0A2N9DWL9)
  uridine + ATP = UMP + ADP + H(+) [RHEA:16825]
  cytidine + ATP = CMP + ADP + H(+) [RHEA:24674]
